A6HD51
Organism: Rattus norvegicus (translated from human by orthology)
Evidence: text mining, prediction, high-throughput screens or automatic expansion of pathway diagrams; not curated as such by hand
Identifier: A6HD51

Text-mined or predicted regulation:
1. Transcription factors without a cited paper, each regulates transcription of A6HD51: A0A8I6AE94 [ReMap, DoRothEA confidence D]; A6JL60 [ENCODE-proximal]; Egr1, Hnf4a, Mitf [PAZAR, DoRothEA confidence D]; Ets1 [HOCOMOCO, JASPAR, PAZAR, DoRothEA confidence C]